Squalene and cholesterol synthesis in Streptococcus agalactiae ERR2221173
Subsystem of AGORA2 Streptococcus agalactiae ERR2221173, a genome-scale metabolic model of Streptococcus agalactiae ERR2221173, version 2.01. It holds 5 reactions and 5 genes.

- CoA + H+ + Hydroxymethylglutaryl-CoA <-> Acetoacetyl-CoA + Acetyl-CoA + H2O in the cytosol. Hydroxymethylglutaryl CoA synthase (EC 2.3.3.10), encoded by ERR2221173.contigs.RAST.CDS.2119.
- ATP + (R)-mevalonate -> (R)-5-phosphonatomevalonate(3-) + ADP + H+ in the cytosol. Mevalonate Kinase (ATP) Cytosol, encoded by ERR2221173.contigs.RAST.CDS.2109.
- (R)-5-phosphonatomevalonate(3-) + ATP -> (R)-5-Diphosphomevalonate + ADP in the cytosol. Phosphomevalonate Kinase, Cytosol, encoded by ERR2221173.contigs.RAST.CDS.2111.
- (R)-5-Diphosphomevalonate + ATP -> ADP + CO2 + Isopentenyl diphosphate + phosphate in the cytosol. Diphosphomevalonate Decarboxylase, Cytosol, encoded by ERR2221173.contigs.RAST.CDS.2110.
- Isopentenyl diphosphate <-> Dimethylallyl diphosphate in the cytosol. Isopentenyl-Diphosphate D-Isomerase (EC 5.3.3.2), encoded by ERR2221173.contigs.RAST.CDS.2112.

Genes: ERR2221173.contigs.RAST.CDS.2110, ERR2221173.contigs.RAST.CDS.2119, ERR2221173.contigs.RAST.CDS.2112, ERR2221173.contigs.RAST.CDS.2109, ERR2221173.contigs.RAST.CDS.2111